A KEGG organism pathway
Organism: Kluyveromyces marxianus (Eukaryotes > Fungi > Ascomycetes > Saccharomycetes)
Projected from a reference pathway through KEGG orthologs, so not all of it need apply to this organism.

[Reactions]
- O-1-Alk-1-enyl-2-acyl-sn-glycero-3-phosphoethanolamine => 1-(1-Alkenyl)-sn-glycero-3-phosphoethanolamine. O-1-Alk-1-enyl-2-acyl-sn-glycero-3-phosphoethanolamine + H2O <=> 1-(1-Alkenyl)-sn-glycero-3-phosphoethanolamine + Carboxylate (R07379, EC 3.1.1.4). Catalysed by TAG lipase / steryl ester hydrolase / phospholipase A2 / LPA acyltransferase: TGL4 (KLMA_10402).
- O-1-Alk-1-enyl-2-acyl-sn-glycero-3-phosphoethanolamine => 2-Acyl-1-(1-alkenyl)-sn-glycero-3-phosphate. O-1-Alk-1-enyl-2-acyl-sn-glycero-3-phosphoethanolamine + H2O <=> 2-Acyl-1-(1-alkenyl)-sn-glycero-3-phosphate + Ethanolamine (R07385, EC 3.1.4.4). Catalysed by phospholipase D1/2: SPO14 (KLMA_40231).
- 1-Alkyl-2-acetyl-sn-glycerol => 2-Acetyl-1-alkyl-sn-glycero-3-phosphocholine. CDP-choline + 1-Alkyl-2-acetyl-sn-glycerol <=> CMP + 2-Acetyl-1-alkyl-sn-glycero-3-phosphocholine (R04321, EC 2.7.8.2). Catalysed by diacylglycerol cholinephosphotransferase: CPT1 (KLMA_60263).
- 2-Acetyl-1-alkyl-sn-glycero-3-phosphocholine => 1-Organyl-2-lyso-sn-glycero-3-phosphocholine. 2-Acetyl-1-alkyl-sn-glycero-3-phosphocholine + H2O <=> 1-Organyl-2-lyso-sn-glycero-3-phosphocholine + Acetate (R04452, EC 3.1.1.47). Catalysed by platelet-activating factor acetylhydrolase IB subunit alpha: PAC1 (KLMA_40416).
- 1-Organyl-2-lyso-sn-glycero-3-phosphocholine => 2-Acetyl-1-alkyl-sn-glycero-3-phosphocholine. Acetyl-CoA + 1-Organyl-2-lyso-sn-glycero-3-phosphocholine <=> CoA + 2-Acetyl-1-alkyl-sn-glycero-3-phosphocholine (R03437, EC 2.3.1.67). Catalysed by lysophospholipid acyltransferase: ALE1 (KLMA_40179).
- 1-Radyl-2-acyl-sn-glycero-3-phosphocholine => 1-Organyl-2-lyso-sn-glycero-3-phosphocholine. 1-Radyl-2-acyl-sn-glycero-3-phosphocholine + H2O <=> 1-Organyl-2-lyso-sn-glycero-3-phosphocholine + Carboxylate (R07387, EC 3.1.1.4). Catalysed by TAG lipase / steryl ester hydrolase / phospholipase A2 / LPA acyltransferase: TGL4.
- 1-Alkyl-2-acylglycerol => 1-Radyl-2-acyl-sn-glycero-3-phosphocholine. 1-Alkyl-2-acylglycerol + CDP-choline <=> 1-Radyl-2-acyl-sn-glycero-3-phosphocholine + CMP (R07389, EC 2.7.8.2). Catalysed by diacylglycerol cholinephosphotransferase: CPT1.
- O-Alkylglycerone phosphate => 1-Alkyl-sn-glycero-3-phosphate. 1-Alkyl-sn-glycero-3-phosphate + NADP+ <=> O-Alkylglycerone phosphate + NADPH + H+ (R04360, EC 1.1.1.101). Catalysed by 1-acylglycerone phosphate reductase: AYR1 (KLMA_60542).

The pathway described above: Ether lipid metabolism - Kluyveromyces marxianus
KEGG pathway kmx00565
Class: Metabolism > Lipid metabolism
